Clusters of the STRING functional association network
Organism: Cricetulus griseus
Each line gives the genes, then the name.

I79_000598, I79_000882, Dmap1, Epc1, I79_004973, D2hgdh, I79_006020, I79_006026, Ep400, Meaf6, I79_009151, Mrgbp, I79_015070, I79_016082, I79_016346, I79_018105, I79_018563, Epc2, Morf4l2, Kat5, I79_024170, I79_025921 -> Histone H2A acetylation
Dmap1, Epc1, I79_004973, D2hgdh, Ep400, Meaf6, I79_009151, Mrgbp, I79_015070, I79_016346, I79_018105, Epc2, Morf4l2, Kat5, I79_024170, I79_025921 -> Histone H2A acetylation
Dmap1, Epc1, D2hgdh, Ep400, Meaf6, I79_009151, Mrgbp, I79_015070, Epc2, Kat5, I79_025921 -> Piccolo NuA4 histone acetyltransferase complex, and Histone H2A acetylation
Dmap1, Epc1, Meaf6, I79_015070, I79_025921 -> Piccolo NuA4 histone acetyltransferase complex, and YEATS
Msl3, Msl2, I79_018779, Msl1, Kat8 -> MSL complex
Ccdc170, Vps72, I79_007291, I79_008940, CgPICR_016421, Actr6, Srcap -> Mixed, incl. Vps71/ZNHIT1, and Vps72/YL1, N-terminal
Ing4, I79_002155, Shisa9, Kat6b, Brpf1, I79_005324, Kat6a, I79_010901, Jade1, Brpf3, I79_019132, Brd1 -> H3 histone acetyltransferase complex, and Shisa family
Kat6b, Brpf1, I79_005324, Kat6a, I79_010901, Brpf3, Brd1 -> H3 histone acetyltransferase complex
I79_002458, I79_006027, Emsy, CgPICR_014715, Phf12 -> BRCA2-interacting transcriptional repressor EMSY, and FHA domain
I79_001120, Nfrkb, Actr8, I79_001591, I79_002087, I79_002649, I79_003511, Ino80c, Ino80d, CgPICR_015259, Ruvbl1, Cfap92, Hmgb2, I79_014559, CgPICR_008092, Uchl5, I79_015964, I79_016646, Actl6a, I79_017543, I79_017547, Ino80e, I79_019443, I79_019606, I79_019607, I79_019811, H671_1g2978, I79_021069, I79_021070, I79_021238, I79_021404, H671_1g2886, I79_023623, I79_024213, I79_024390, I79_024437, I79_024629, CgPICR_011554 -> Ino80 complex, and DNA binding, bending
I79_001120, Nfrkb, Actr8, I79_002087, I79_002649, I79_003511, Ino80c, Ino80d, CgPICR_015259, Ruvbl1, Cfap92, Hmgb2, I79_014559, CgPICR_008092, Uchl5, I79_015964, I79_016646, Actl6a, I79_017543, Ino80e, I79_019606, I79_019607, H671_1g2978, I79_021069, I79_021070, I79_021404, H671_1g2886, I79_023623, I79_024390, I79_024437, I79_024629, CgPICR_011554 -> Ino80 complex, and DNA binding, bending
I79_001120, Nfrkb, Actr8, I79_002649, Ino80c, Ino80d, CgPICR_015259, Ruvbl1, Cfap92, Hmgb2, CgPICR_008092, Uchl5, I79_016646, Actl6a, I79_017543, Ino80e, I79_019606, I79_019607, H671_1g2978, I79_021069, I79_021070, I79_021404, I79_023623, I79_024390, I79_024437, I79_024629, CgPICR_011554 -> Ino80 complex, and Keratin type II head
I79_001120, Nfrkb, Actr8, I79_002649, Ino80c, Ino80d, Ruvbl1, Cfap92, Uchl5, I79_016646, Actl6a, Ino80e, I79_019606, I79_019607, H671_1g2978, I79_021404, I79_024390, I79_024437, I79_024629, CgPICR_011554 -> Ino80 complex, and Perinuclear theca
I79_001120, Nfrkb, Actr8, I79_002649, Ino80c, Ino80d, Ruvbl1, Uchl5, I79_016646, Actl6a, Ino80e, I79_019607, H671_1g2978, I79_021404, I79_024437 -> Ino80 complex
Actr8, I79_002649, Ino80c, Ino80d, Ruvbl1, I79_016646, Actl6a, Ino80e, H671_1g2978, I79_021404 -> Positive regulation of telomere maintenance in response to DNA damage
Actr8, I79_002649, Ino80c, Ruvbl1, Actl6a -> Positive regulation of telomere maintenance in response to DNA damage
Gse1, I79_000261, Hmg20a, I79_013259, Gipc3 -> Mixed, incl. PDZ domain-containing protein GIPC1/2/3, and Regulation of mesenchymal cell proliferation involved in lung development
Rybp, I79_001342, Camkmt, I79_002364, I79_002491, Arl14ep, Champ1, I79_003815, Cbx3, Setdb1, Pogz, Smarcad1, Pcgf5, Bcorl1, I79_005503, Cbx1, I79_005702, Smyd3, Phc2, Rnf2, E2f6, I79_007758, Mbtd1, H671_2g5856, Scmh1, I79_008494, Trim24, Phc3, I79_011232, I79_011235, Atf7ip, I79_013076, Ring1, I79_014065, Cbx8, Cbx4, I79_014311, I79_016076, I79_016106, Csnk2b, I79_017340, Phc1, Cbx7, Cbx6, Trim28, I79_017768, Kmt5a, I79_018573, L3mbtl2, L3mbtl3, I79_019130, Pcgf1, I79_019981, Prdm2, I79_023279, Kmt5b, Cbx5 -> Mixed, incl. PRC1 complex, and Transcriptional Regulation by E2F6
Rybp, I79_001342, Camkmt, I79_002364, I79_002491, I79_003815, Cbx3, Pcgf5, Bcorl1, I79_005503, I79_005702, Smyd3, Phc2, Rnf2, E2f6, I79_007758, Mbtd1, Scmh1, I79_008494, Phc3, I79_011232, I79_011235, Ring1, I79_014065, Cbx8, Cbx4, I79_014311, I79_016076, I79_016106, Csnk2b, I79_017340, Phc1, Cbx7, Cbx6, I79_017768, Kmt5a, I79_018573, L3mbtl2, L3mbtl3, I79_019130, Pcgf1, I79_019981, Prdm2, I79_023279, Kmt5b -> Mixed, incl. PRC1 complex, and Transcriptional Regulation by E2F6
Rybp, I79_001342, I79_003815, Cbx3, Pcgf5, Bcorl1, I79_005503, I79_005702, Phc2, Rnf2, E2f6, I79_007758, Mbtd1, Scmh1, Phc3, I79_011232, I79_011235, Ring1, Cbx8, Cbx4, I79_016076, Csnk2b, I79_017340, Phc1, Cbx7, Cbx6, I79_017768, I79_018573, L3mbtl2, I79_019130, Pcgf1, I79_019981, I79_023279 -> PRC1 complex, and Transcriptional Regulation by E2F6
I79_001342, Pcgf5, I79_005503, I79_005702, Phc2, Rnf2, Scmh1, Phc3, I79_011232, I79_011235, Ring1, Cbx8, Cbx4, I79_016076, Csnk2b, I79_017340, Phc1, Cbx7, Cbx6, I79_017768 -> PRC1 complex, and Protein kinase CK2 complex
Pcgf5, I79_005503, I79_005702, Phc2, Rnf2, Scmh1, Phc3, I79_011232, I79_011235, Ring1, Cbx8, Cbx4, Phc1, Cbx7, Cbx6 -> PRC1 complex, and SLED domain superfamily
I79_005503, I79_005702, Rnf2, Phc3, Ring1, Cbx8, Cbx4, Phc1, Cbx7, Cbx6 -> PRC1 complex
I79_005503, I79_005702, Rnf2, Ring1, Cbx8 -> RAWUL domain
Rybp, I79_003815, Cbx3, Bcorl1, E2f6, I79_018573, L3mbtl2, I79_019130, Pcgf1, I79_019981, I79_023279 -> Transcriptional Regulation by E2F6
I79_003815, Cbx3, E2f6, I79_018573, L3mbtl2, I79_019130 -> Transcriptional Regulation by E2F6
Rybp, Bcorl1, Pcgf1, I79_019981, I79_023279 -> Yaf2/RYBP C-terminal binding motif, and BCL-6 corepressor-like
I79_008494, I79_014311, I79_016106, Kmt5a, Kmt5b -> Histone methyltransferase activity (H4-K20 specific)
Arl14ep, Champ1, Setdb1, Pogz, Smarcad1, Cbx1, H671_2g5856, Trim24, Atf7ip, I79_013076, Trim28, Cbx5 -> Mixed, incl. Chromo domain subgroup, and Positive regulation of DNA methylation-dependent heterochromatin assembly
Smarcad1, Cbx1, Trim24, I79_013076, Trim28, Cbx5 -> Mixed, incl. Chromo domain subgroup, and Estrogen response element binding
Sfmbt1, Chd9, Tril, Zfr, Chd1, I79_013763, I79_013764, I79_013765, Fibin, Ubap2 -> Mixed, incl. Zinc finger protein 532-like, and UBAP2/protein lingerer
Chd1, I79_013763, I79_013764, I79_013765, Ubap2 -> Zinc finger protein 532-like, and UBAP2/protein lingerer
Wac, Ash1l, I79_007986, I79_008294, Zc2hc1c, Rnf20, Setd2, Ubr5, I79_011384, I79_012179, Phf3, Hnrnpll, I79_018682, Usp34, Rnf40, I79_021000, I79_022628, I79_023381, Znf638 -> Mixed, incl. Histone H2B conserved C-terminal lysine ubiquitination, and Histone H3-K36 dimethylation
Ash1l, I79_007986, I79_008294, Setd2, Ubr5, I79_011384, I79_012179, Phf3, Hnrnpll, I79_018682, Usp34, I79_022628 -> Mixed, incl. Histone H3-K36 dimethylation, and Negative regulation of histone ubiquitination
Ash1l, I79_007986, I79_012179, Phf3, Usp34, I79_022628 -> Mixed, incl. Uterine gland development, and SPOC domain
Wsb1, Wsb2, Usp33, Foxk2, Asxl2, I79_002598, Kansl3, Kmt2e, Pkig, Hcfc2, I79_013956, Hcfc1, I79_015956, Phf13, I79_019329, Tex30, I79_022343, Usp20, Mcrs1, Kansl2, I79_025930, I79_026183, I79_026185, I79_026189, I79_026226 -> Mixed, incl. NSL complex, and Zn-finger in ubiquitin-hydrolases and other protein
Wsb2, Foxk2, Asxl2, I79_002598, Kansl3, Kmt2e, Hcfc2, I79_013956, Hcfc1, I79_015956, Tex30, I79_022343, Mcrs1, Kansl2, I79_025930, I79_026183, I79_026185, I79_026189, I79_026226 -> NSL complex, and Set3 complex
Wsb2, I79_002598, Kansl3, Mcrs1, Kansl2, I79_025930, I79_026183, I79_026185, I79_026189, I79_026226 -> NSL complex
I79_002598, Kansl3, Mcrs1, Kansl2, I79_026226 -> NSL complex
Foxk2, Asxl2, Hcfc2, I79_013956, Hcfc1, I79_022343 -> Host cell factor, and Positive regulation of bone mineralization involved in bone maturation
